Organism: Rhodopirellula baltica SH 1. Proteins placed by automatic annotation (unreviewed entries).

Member: S-adenosylmethionine:tRNA ribosyltransferase-isomerase (EC 2.4.99.17). Genes: queA (RB5191, Q7UGI9)
  7-aminomethyl-7-carbaguanosine(34) in tRNA + S-adenosyl-L-methionine = epoxyqueuosine(34) in tRNA + adenine + L-methionine + 2 H(+) [RHEA:32155]

Pathway: tRNA-queuosine biosynthesis (trna modification) in Rhodopirellula baltica SH 1.
